beta-Alanine metabolism - Ahniella affigens
KEGG pathway xba00410
Organism: Ahniella affigens (Prokaryotes > Bacteria > other Gammaproteobacteria > Ahniella)
Genes are placed on KEGG's reference pathway by orthology. The organism may not use every step.
Class: Metabolism > Metabolism of other amino acids

[Pyrimidine degradation, uracil => beta-alanine, thymine => 3-aminoisobutanoate (module M00046, complete in this genome)]
1. Uracil <=> 5,6-Dihydrouracil. 5,6-Dihydrouracil + NAD+ <=> Uracil + NADH + H+ (R00977, EC 1.3.1.1). Catalysed by dihydropyrimidine dehydrogenase (NAD+) subunit PreT: C7S18_03365; dihydropyrimidine dehydrogenase (NAD+) subunit PreA: C7S18_03380.
2. 5,6-Dihydrouracil <=> 3-Ureidopropionate. 5,6-Dihydrouracil + H2O <=> 3-Ureidopropionate (R02269, EC 3.5.2.2). Catalysed by dihydropyrimidinase: hydA (C7S18_15195).
3. 3-Ureidopropionate <=> beta-Alanine. 3-Ureidopropionate + H2O <=> beta-Alanine + CO2 + Ammonia (R00905, EC 3.5.1.6). Catalysed by beta-ureidopropionase / N-carbamoyl-L-amino-acid hydrolase: C7S18_03325.
4. New starting compound: Thymine => (R)-5,6-Dihydrothymine. (R)-5,6-Dihydrothymine + NAD+ <=> Thymine + NADH + H+ (R11026, EC 1.3.1.1). Catalysed by dihydropyrimidine dehydrogenase (NAD+) subunit PreT: C7S18_03365; dihydropyrimidine dehydrogenase (NAD+) subunit PreA: C7S18_03380.
5. (R)-5,6-Dihydrothymine => (R)-3-Ureidoisobutyrate. (R)-5,6-Dihydrothymine + H2O <=> (R)-3-Ureidoisobutyrate (R03055, EC 3.5.2.2). Catalysed by dihydropyrimidinase: hydA.
6. (R)-3-Ureidoisobutyrate => (R)-3-Amino-2-methylpropanoate. (R)-3-Ureidoisobutyrate + H2O <=> (R)-3-Amino-2-methylpropanoate + CO2 + Ammonia (R04666, EC 3.5.1.6). Catalysed by beta-ureidopropionase / N-carbamoyl-L-amino-acid hydrolase: C7S18_03325.

[Further reactions]
* Propenoyl-CoA <=> 3-Hydroxypropionyl-CoA. 3-Hydroxypropionyl-CoA <=> Propenoyl-CoA + H2O (R03045, EC 4.2.1.17). Catalysed by 3-hydroxyacyl-CoA dehydrogenase / enoyl-CoA hydratase / 3-hydroxybutyryl-CoA epimerase: C7S18_11655.
* 3-Oxopropanoate => Acetyl-CoA. 3-Oxopropanoate + CoA + NAD+ <=> Acetyl-CoA + CO2 + NADH + H+ (R00705, EC 1.2.1.18, 1.2.1.27). Catalysed by malonate-semialdehyde dehydrogenase (acetylating) / methylmalonate-semialdehyde dehydrogenase: mmsA (C7S18_03320).
* 3-Oxopropanoate => Acetyl-CoA. 3-Oxopropanoate + CoA + NADP+ <=> Acetyl-CoA + CO2 + NADPH + H+ (R00706, EC 1.2.1.18). Catalysed by malonate-semialdehyde dehydrogenase (acetylating) / methylmalonate-semialdehyde dehydrogenase: mmsA.
* 3-Oxopropanoate <=> beta-Alanine. L-Alanine + 3-Oxopropanoate <=> Pyruvate + beta-Alanine (R00907, EC 2.6.1.18). Catalysed by beta-alanine--pyruvate transaminase: C7S18_09055.
* beta-Alanine => Pantothenate. ATP + (R)-Pantoate + beta-Alanine <=> AMP + Diphosphate + Pantothenate (R02473, EC 6.3.2.1). Catalysed by pantoate--beta-alanine ligase: C7S18_06525.
* L-Aspartate => beta-Alanine. L-Aspartate <=> beta-Alanine + CO2 (R00489, EC 4.1.1.11). Catalysed by aspartate 1-decarboxylase: C7S18_08110.

[Modules complete in this genome]
* Pyrimidine degradation, uracil => beta-alanine, thymine => 3-aminoisobutanoate (M00046)
